Fatty acid activation in Moritella dasanensis ArB 0140
Subsystem of EMBL GEMs Moritella dasanensis ArB 0140, a genome-scale metabolic model of Moritella dasanensis ArB 0140. It holds 3 reactions and 3 genes.
The model file names no subsystems; reactions are grouped by the subsystem or pathway that their identifiers have in BiGG, VMH, KEGG or MetaCyc, so a group may be only a fragment of its pathway.

reaction | equation | compartment | EC | gene rule | PMID
Fatty acid  CoA ligase  hexadecanoate | ATP + CoA + Hexadecanoate (n-C16:0) => AMP + Palmitoyl-CoA (n-C16:0CoA) + Diphosphate | cytosol | 6.2.1.3 | WP_017220993.1 or WP_017221571.1 or WP_017222765.1 | -
Fatty acid  CoA ligase  hexadecenoate | ATP + CoA + Hexadecenoate (n-C16:1) => AMP + Hexadecenoyl-CoA (n-C16:1CoA) + Diphosphate | cytosol | - | WP_017221571.1 | -
Fatty acid  CoA ligase  octadecenoate | ATP + CoA + Octadecenoate (n-C18:1) => AMP + Octadecenoyl-CoA (n-C18:1CoA) + Diphosphate | cytosol | - | WP_017221571.1 | -

Genes: WP_017220993.1, WP_017221571.1, WP_017222765.1